RNA processing > pre-mRNA splicing > U2-type-intron-specific major spliceosome > U5 small nuclear ribonucleoprotein particle (snRNP) > protein factor (PRPF8/SUS2)
Zoysia japonica ssp. nagirizaki, MapMan bin assignment (PLAZA 5.0)

Identifier: 16.2.1.4.4
Parent bin: RNA processing > pre-mRNA splicing > U2-type-intron-specific major spliceosome > U5 small nuclear ribonucleoprotein particle (snRNP)

Genes assigned to this bin (1):
- Zjn_sc00049.1.g01420.1.sm.mkhc
